Glutamine biosynthesis in Neoasaia chiangmaiensis NBRC 101099

Genome GCF_002005465.1 (Alphaproteobacteria); 5 of 6 orthologous groups present.

- GlnA, Glutamine synthetase (COG0174; EC 6.3.1.2): A0U93_RS12460 (WP_245825199.1, 460 aa)
- GltB1, Glutamate synthase domain 1 (COG0067; EC 1.4.1.13): A0U93_RS11185 (WP_077808479.1, 1503 aa)
- GltB2, Glutamate synthase domain 2 (COG0069; EC 1.4.1.13): A0U93_RS11185 (WP_077808479.1, 1503 aa)
- GltB3, Glutamate synthase domain 3 (COG0070; EC 1.4.1.13): A0U93_RS11185 (WP_077808479.1, 1503 aa)
- GltD, NADPH-dependent glutamate synthase small chain (COG0493; EC 1.4.1.13): A0U93_RS02355 (WP_077805938.1, 443 aa), A0U93_RS11180 (WP_147150817.1, 480 aa)
Not found in this genome: GdhA (COG0334)
